Clusters of the STRING functional association network
Organism: Zea mays

Mixed, incl. FAD-binding, type PCMH, subdomain 1, and Malectin-like domain: A0A1D6DSQ4, A0A1D6DT50, A0A1D6DYT6, A0A1D6E4U1, LOC100304346, Pco092737, A0A1D6FV16, A0A1D6FVI7, LOC100286187, A0A1D6HD37, A0A1D6HEG5, A0A1D6HKG8, A0A1D6I2P0, A0A1D6I2P3, A0A1D6IAR4, A0A1D6IYR2, A0A1D6JI67, A0A1D6JQB7, A0A1D6JYN0, A0A1D6K187, A0A1D6K7M3, A0A1D6KJQ2, A0A1D6KXA2, A0A1D6LBG0, LOC100279063, A0A1D6LT92, A0A1D6LTC1, A0A1D6M6M0, A0A1D6MSX9, A0A1D6MU59, A0A1D6MWY2, A0A1D6MWY3, A0A1D6MXX6, A0A1D6N0E9, A0A1D6N4F3, A0A1D6NHR8, Hscf1, LOC100501535, LOC100285530, A0A1D6PWK1, A0A1D6QQD7, B4FD22_MAIZE, B4FEN1_MAIZE, B4FR64_MAIZE, Pco145555(650), CKX10, C0HGD2_MAIZE, C0PHW4_MAIZE, C4IYE0_MAIZE, CKX6, Pco126705, K7UKY7_MAIZE, K7V3B1_MAIZE, K7VE94_MAIZE, K7VHU9_MAIZE, CKX4b, CAT3
Mixed, incl. Mpv17 / PMP22 family , and Abscisic acid homeostasis: A0A1D6DSQ4, A0A1D6DYT6, A0A1D6E4U1, LOC100304346, A0A1D6FV16, A0A1D6FVI7, LOC100286187, A0A1D6HEG5, A0A1D6IAR4, A0A1D6IYR2, A0A1D6JI67, A0A1D6K187, A0A1D6K7M3, A0A1D6KJQ2, A0A1D6LBG0, LOC100279063, A0A1D6MSX9, A0A1D6MU59, A0A1D6MXX6, A0A1D6N0E9, A0A1D6NHR8, LOC100501535, LOC100285530, A0A1D6PWK1, B4FD22_MAIZE, B4FEN1_MAIZE, Pco145555(650), C0HGD2_MAIZE, C4IYE0_MAIZE, Pco126705, K7V3B1_MAIZE, CAT3
Mixed, incl. Mpv17 / PMP22 family , and Glycine-rich domain-containing protein-like: A0A1D6DSQ4, A0A1D6DYT6, LOC100304346, A0A1D6FV16, A0A1D6FVI7, LOC100286187, A0A1D6HEG5, A0A1D6IAR4, A0A1D6IYR2, A0A1D6JI67, A0A1D6K187, A0A1D6K7M3, A0A1D6KJQ2, A0A1D6LBG0, LOC100279063, A0A1D6MSX9, A0A1D6MU59, A0A1D6MXX6, LOC100501535, B4FD22_MAIZE, B4FEN1_MAIZE, Pco145555(650), C4IYE0_MAIZE, Pco126705, CAT3
Mixed, incl. Glycine-rich domain-containing protein-like, and Abscisic acid homeostasis: A0A1D6DSQ4, A0A1D6DYT6, LOC100304346, A0A1D6FVI7, A0A1D6HEG5, A0A1D6IAR4, A0A1D6JI67, A0A1D6K7M3, A0A1D6KJQ2, A0A1D6LBG0, LOC100279063, A0A1D6MSX9, A0A1D6MU59, LOC100501535, B4FD22_MAIZE, B4FEN1_MAIZE, Pco126705, CAT3
GTP-binding protein, orthogonal bundle domain superfamily, and Pescadillo: A0A1D6GPD6, A0A1D6L0F3, B4G236_MAIZE, Pco112886, C0PG81_MAIZE
Mixed, incl. Glycine-rich domain-containing protein-like, and Abscisic acid homeostasis: A0A1D6DSQ4, A0A1D6FVI7, A0A1D6HEG5, A0A1D6IAR4, A0A1D6JI67, A0A1D6K7M3, A0A1D6KJQ2, A0A1D6MSX9, LOC100501535, B4FD22_MAIZE, Pco126705
Mixed, incl. Glycine-rich domain-containing protein-like, and Abscisic acid homeostasis: A0A1D6FVI7, A0A1D6HEG5, A0A1D6IAR4, A0A1D6MSX9, B4FD22_MAIZE
Mixed, incl. Glycine-rich domain-containing protein-like, and Abscisic acid homeostasis: A0A1D6DSQ4, A0A1D6JI67, A0A1D6K7M3, A0A1D6KJQ2, LOC100501535
Mixed, incl. HUWE1/REV1, ubiquitin-binding motif, and FMN-dependent alpha-hydroxy acid dehydrogenase, active site: A0A1D6DYT6, LOC100304346, A0A1D6LBG0, LOC100279063, A0A1D6MU59, CAT3
Mpv17 / PMP22 family: LOC100286187, A0A1D6IYR2, A0A1D6MXX6, Pco145555(650), C4IYE0_MAIZE
Mixed, incl. Peptidase M18, and Ion channel regulatory protein UNC-93: A0A1D6E4U1, A0A1D6N0E9, A0A1D6PWK1, C0HGD2_MAIZE, K7V3B1_MAIZE
FAD-binding, type PCMH, subdomain 1, and Malectin-like domain: A0A1D6DT50, Pco092737, A0A1D6HD37, A0A1D6HKG8, A0A1D6I2P0, A0A1D6I2P3, A0A1D6JQB7, A0A1D6JYN0, A0A1D6KXA2, A0A1D6LT92, A0A1D6LTC1, A0A1D6M6M0, A0A1D6MWY2, A0A1D6MWY3, A0A1D6N4F3, Hscf1, A0A1D6QQD7, B4FR64_MAIZE, CKX10, C0PHW4_MAIZE, CKX6, K7UKY7_MAIZE, K7VE94_MAIZE, K7VHU9_MAIZE, CKX4b
FAD-binding, type PCMH, subdomain 1, and Ent-kaurenoate oxidase activity: Pco092737, A0A1D6I2P0, A0A1D6JQB7, A0A1D6JYN0, A0A1D6KXA2, A0A1D6LT92, A0A1D6LTC1, Hscf1, A0A1D6QQD7, B4FR64_MAIZE, CKX10, C0PHW4_MAIZE, CKX6, K7VE94_MAIZE, K7VHU9_MAIZE, CKX4b
Berberine/berberine-like, and Ent-kaurenoate oxidase activity: Pco092737, A0A1D6JYN0, A0A1D6LT92, CKX10, K7VE94_MAIZE
Oxygen oxidoreductase covalent FAD-binding site, and Positive regulation of embryonic development: A0A1D6JQB7, Hscf1, B4FR64_MAIZE, CKX6, CKX4b
Positive regulation of embryonic development, and Malectin-like domain: A0A1D6DT50, A0A1D6HD37, A0A1D6HKG8, A0A1D6M6M0, A0A1D6MWY2
ANK repeat: LOC100286180, LOC100281716, A0A1D6E9S9, LOC109944062, A0A1D6F6K6, A0A1D6F8I5, K2, LOC103636233, A0A1D6GLB9, LOC103632959, A0A1D6I8N5, LOC100286066, A0A1D6JTL6, A0A1D6KAQ5, A0A1D6KE55, A0A1D6LC16, A0A1D6LHQ0, A0A1D6LKB5, LOC103629705, A0A1D6LW77, A0A1D6M4T0, A0A1D6MX14, LOC103651244, A0A1D6NHI0, A0A1D6NWC1, A0A1D6P3W0, A0A1D6PYG9, Si947005b01, A0A1D6Q0B1, A0A1D6Q5I7, A0A1D6QCH9, A0A1X7YFK4, Pco138649, B4F8Z4_MAIZE, B4FEY9_MAIZE, B4FJW7_MAIZE, B4FUM8_MAIZE, B6SRU0_MAIZE, B6SVN9_MAIZE, B6SWZ3_MAIZE, IDP376, B6THC5_MAIZE, B6UCC3_MAIZE, ZIM10, C0HFG0_MAIZE, C0P328_MAIZE, Zfp30, C0P9J5_MAIZE, C4J1B8_MAIZE, C4J603_MAIZE, K7U0L6_MAIZE, K7W0L2_MAIZE, DHN1
ANK repeat: LOC100286180, LOC100281716, A0A1D6E9S9, LOC109944062, A0A1D6F6K6, A0A1D6F8I5, K2, A0A1D6GLB9, LOC103632959, A0A1D6I8N5, LOC100286066, A0A1D6JTL6, A0A1D6KAQ5, A0A1D6KE55, A0A1D6LC16, A0A1D6LHQ0, A0A1D6LKB5, LOC103629705, A0A1D6LW77, A0A1D6M4T0, A0A1D6MX14, A0A1D6NWC1, A0A1D6P3W0, A0A1D6PYG9, Si947005b01, A0A1D6Q0B1, A0A1D6Q5I7, A0A1D6QCH9, A0A1X7YFK4, Pco138649, B4F8Z4_MAIZE, B4FEY9_MAIZE, B4FUM8_MAIZE, B6SRU0_MAIZE, B6SVN9_MAIZE, B6SWZ3_MAIZE, IDP376, B6THC5_MAIZE, ZIM10, C0HFG0_MAIZE, C0P328_MAIZE, Zfp30, C0P9J5_MAIZE, C4J603_MAIZE, K7U0L6_MAIZE, K7W0L2_MAIZE, DHN1
ANK repeat: LOC100286180, LOC100281716, LOC109944062, A0A1D6F6K6, A0A1D6F8I5, K2, LOC103632959, A0A1D6I8N5, LOC100286066, A0A1D6JTL6, A0A1D6KAQ5, A0A1D6KE55, A0A1D6LC16, A0A1D6LHQ0, A0A1D6LKB5, LOC103629705, A0A1D6M4T0, A0A1D6MX14, A0A1D6NWC1, A0A1D6P3W0, A0A1D6PYG9, Si947005b01, A0A1D6Q0B1, A0A1D6Q5I7, A0A1D6QCH9, A0A1X7YFK4, Pco138649, B4F8Z4_MAIZE, B4FEY9_MAIZE, B4FUM8_MAIZE, B6SRU0_MAIZE, B6SVN9_MAIZE, B6SWZ3_MAIZE, IDP376, B6THC5_MAIZE, C0HFG0_MAIZE, C0P328_MAIZE, C0P9J5_MAIZE, C4J603_MAIZE, K7U0L6_MAIZE, K7W0L2_MAIZE, DHN1
ANK repeat: LOC100286180, LOC100281716, LOC109944062, A0A1D6F6K6, A0A1D6F8I5, A0A1D6I8N5, LOC100286066, A0A1D6JTL6, A0A1D6KAQ5, A0A1D6LC16, A0A1D6LHQ0, A0A1D6LKB5, LOC103629705, A0A1D6M4T0, A0A1D6MX14, A0A1D6NWC1, A0A1D6P3W0, A0A1D6PYG9, Si947005b01, A0A1D6Q0B1, A0A1D6Q5I7, A0A1D6QCH9, Pco138649, B4F8Z4_MAIZE, B4FEY9_MAIZE, B4FUM8_MAIZE, B6SRU0_MAIZE, B6SVN9_MAIZE, B6SWZ3_MAIZE, IDP376, B6THC5_MAIZE, C0P328_MAIZE, C0P9J5_MAIZE, C4J603_MAIZE, K7U0L6_MAIZE, K7W0L2_MAIZE
ANK repeat: LOC100286180, LOC100281716, LOC109944062, A0A1D6F6K6, A0A1D6I8N5, LOC100286066, A0A1D6JTL6, A0A1D6KAQ5, A0A1D6LC16, A0A1D6LHQ0, A0A1D6MX14, A0A1D6NWC1, A0A1D6P3W0, A0A1D6PYG9, Si947005b01, A0A1D6Q0B1, A0A1D6QCH9, Pco138649, B4F8Z4_MAIZE, B4FUM8_MAIZE, B6SVN9_MAIZE, B6SWZ3_MAIZE, IDP376, B6THC5_MAIZE, C0P9J5_MAIZE, C4J603_MAIZE, K7U0L6_MAIZE, K7W0L2_MAIZE
ANK repeat: LOC100281716, LOC109944062, A0A1D6F6K6, A0A1D6I8N5, LOC100286066, A0A1D6JTL6, A0A1D6KAQ5, A0A1D6LHQ0, A0A1D6MX14, A0A1D6NWC1, A0A1D6PYG9, Si947005b01, A0A1D6Q0B1, A0A1D6QCH9, Pco138649, B4F8Z4_MAIZE, B6SWZ3_MAIZE, IDP376, B6THC5_MAIZE, C0P9J5_MAIZE, K7U0L6_MAIZE, K7W0L2_MAIZE
ANK repeat: LOC100281716, A0A1D6I8N5, A0A1D6JTL6, A0A1D6KAQ5, Si947005b01, A0A1D6Q0B1, A0A1D6QCH9, Pco138649, B4F8Z4_MAIZE, IDP376, B6THC5_MAIZE, C0P9J5_MAIZE, K7U0L6_MAIZE, K7W0L2_MAIZE
Response to lead ion, and ANK repeat: LOC100281716, A0A1D6JTL6, A0A1D6KAQ5, Si947005b01, A0A1D6Q0B1, C0P9J5_MAIZE, K7U0L6_MAIZE, K7W0L2_MAIZE
Dolichyl pyrophosphate Man9GlcNAc2 alpha-1,3-glucosyltransferase activity, and ANK repeat: A0A1D6QCH9, Pco138649, B4F8Z4_MAIZE, IDP376, B6THC5_MAIZE
Mixed, incl. Brix domain, and Mak16 protein: A0A1D6IKY1, A0A1D6N2R1, A0A1D6Q9V5, TIDP3618, B4FYQ9_MAIZE, Pco095316b, C0P4M1_MAIZE
Mixed, incl. ArfGAP ACAP1/2/3-like, and Protein phosphatase 1 binding: LOC109944062, LOC100286066, A0A1D6MX14, A0A1D6NWC1, A0A1D6PYG9, B6SWZ3_MAIZE
Mixed, incl. Response to lead ion, and ArfGAP ACAP1/2/3-like: A0A1D6F8I5, A0A1D6LKB5, A0A1D6Q5I7, B4FEY9_MAIZE, C0P328_MAIZE
Mixed, incl. Potassium channel, and Nicotianamine synthase: A0A1D6E9S9, A0A1D6GLB9, A0A1D6LW77, ZIM10, Zfp30
Inward rectifier potassium channel activity, and KHA domain: LOC103636233, LOC103651244, A0A1D6NHI0, B4FJW7_MAIZE, B6UCC3_MAIZE, C4J1B8_MAIZE
Mixed, incl. Protein of unknown function DUF620, and Folate-biopterin transporter: EREB30, LOC100277341, A0A1D6H8W3, A0A1D6HF23, LOC100284909, LOC100275610, A0A1D6NAY0, A0A1D6QK72, Pco067020, K7U2T2_MAIZE, K7V4N8_MAIZE
Mixed, incl. Folate-biopterin transporter, and Senescence regulator: LOC100277341, A0A1D6H8W3, LOC100284909, LOC100275610, A0A1D6QK72, Pco067020
Mixed, incl. IQ domain-containing protein IQM, and PGG domain: A0A1D6E2N6, A0A1D6EHA9, LOC100281122, A0A1D6F8H0, LOC103625905, LOC103628533, A0A1D6IDT4, LOC100279470, A0A1D6II57, A0A1D6J6R7, LOC103634765, LOC100382963, A0A1D6LK67, A0A1D6LL36, A0A1D6N1V3, A0A1D6NGW5, A0A1D6NRD5, A0A1D6PAE1, A0A1D6Q3D6, A0A1D6QGY3, PER70, B6SPC3_MAIZE, B6TU39_MAIZE, bZIP46, lg4b
Mixed, incl. IQ domain-containing protein IQM, and PGG domain: A0A1D6E2N6, A0A1D6EHA9, LOC103625905, LOC103628533, A0A1D6IDT4, LOC100279470, A0A1D6J6R7, LOC103634765, A0A1D6LK67, A0A1D6LL36, A0A1D6N1V3, A0A1D6NGW5, A0A1D6NRD5, A0A1D6PAE1, A0A1D6Q3D6, A0A1D6QGY3, PER70, B6SPC3_MAIZE, bZIP46, lg4b
Mixed, incl. IQ domain-containing protein IQM, and Regulation of glycolytic process: A0A1D6EHA9, LOC103625905, LOC103628533, A0A1D6IDT4, A0A1D6J6R7, A0A1D6LK67, A0A1D6N1V3, A0A1D6NRD5, A0A1D6Q3D6, A0A1D6QGY3, PER70, B6SPC3_MAIZE, bZIP46, lg4b
Mixed, incl. Regulation of glycolytic process, and IQ domain-containing protein IQM: LOC103628533, A0A1D6IDT4, A0A1D6J6R7, A0A1D6LK67, A0A1D6N1V3, A0A1D6QGY3, bZIP46
Transcription corepressor activity, and Zinc finger, Dof-type: A0A1D6E2N6, LOC100279470, LOC103634765, A0A1D6NGW5, A0A1D6PAE1
Mixed, incl. U-box domain, and Armadillo/beta-catenin-like repeat: LOC100281122, A0A1D6F8H0, A0A1D6II57, LOC100382963, B6TU39_MAIZE
Mixed, incl. Tetraspanin, conserved site, and Salt stress response/antifungal: LOC103647730, A0A1D6GKM2, A0A1D6GWN2, A0A1D6IE46, A0A1D6KAW8, A0A1D6LJT6, Gst41, A0A1D6MT53, A0A1D6NRW1, A0A1D6QKA0, B4FRA5_MAIZE, Nfc104a, EREB68, Pco152469, B6TKM9_MAIZE, EREB148, C0HG55_MAIZE, K7VJL9_MAIZE, YPTM1, WRKY1-2, Q5UCF4_MAIZE
Mixed, incl. Tetraspanin, conserved site, and Positive regulation of anthocyanin metabolic process: Gst41, A0A1D6NRW1, B4FRA5_MAIZE, Nfc104a, EREB68, B6TKM9_MAIZE, EREB148, C0HG55_MAIZE, K7VJL9_MAIZE, WRKY1-2, Q5UCF4_MAIZE
